# Manes.14G126300 targets

Organism: Manihot esculenta
Source: PlantRegMap
Method: promoter scan with the factor's binding motif, no further support

Genes with the motif in their promoter (257):
Manes.01G005200, Manes.01G032400, Manes.01G051100, Manes.01G064700, Manes.01G068400, Manes.01G070500, Manes.01G071700, Manes.01G073400, Manes.01G080300, Manes.01G083700, Manes.01G092300, Manes.01G103400, Manes.01G113400, Manes.01G114400, Manes.01G115900, Manes.01G121300, Manes.01G130700, Manes.01G133600, Manes.01G141000, Manes.01G141300, Manes.01G153900, Manes.01G163000, Manes.01G164600, Manes.01G179900, Manes.01G211900,
Manes.01G215800, Manes.01G233500, Manes.01G241500, Manes.01G246700, Manes.02G002100, Manes.02G011100, Manes.02G022900, Manes.02G023100, Manes.02G054500, Manes.02G056300, Manes.02G059400, Manes.02G071400, Manes.02G074900, Manes.02G075400, Manes.02G083700, Manes.02G094000, Manes.02G094100, Manes.02G095000, Manes.02G110500, Manes.02G112300, Manes.02G113400, Manes.02G141200, Manes.02G154400, Manes.02G183800, Manes.02G188900,
Manes.02G192700, Manes.02G204800, Manes.02G210600, Manes.03G013600, Manes.03G023500, Manes.03G028400, Manes.03G029200, Manes.03G034000, Manes.03G081700, Manes.03G082800, Manes.03G126200, Manes.03G126300, Manes.03G134100, Manes.03G134200, Manes.03G147000, Manes.03G150200, Manes.03G204200, Manes.04G039600, Manes.04G059100, Manes.04G066300, Manes.04G083600, Manes.04G101500, Manes.04G132200, Manes.04G147300, Manes.04G150500,
Manes.04G165900, Manes.05G002100, Manes.05G008400, Manes.05G011100, Manes.05G011200, Manes.05G025000, Manes.05G027700, Manes.05G028400, Manes.05G031400, Manes.05G032500, Manes.05G038800, Manes.05G043700, Manes.05G057600, Manes.05G070600, Manes.05G099200, Manes.05G120700, Manes.05G152100, Manes.05G152200, Manes.05G168400, Manes.05G175100, Manes.05G178800, Manes.05G182600, Manes.05G185700, Manes.05G194100, Manes.05G196300,
Manes.05G201500, Manes.05G203000, Manes.06G012300, Manes.06G021000, Manes.06G023700, Manes.06G056500, Manes.06G061500, Manes.06G108800, Manes.06G128400, Manes.06G133900, Manes.06G135100, Manes.06G137400, Manes.06G146100, Manes.06G155300, Manes.06G156100, Manes.06G169200, Manes.07G002000, Manes.07G012800, Manes.07G034300, Manes.07G054700, Manes.07G077200, Manes.07G095300, Manes.07G116900, Manes.07G122300, Manes.07G138700,
Manes.07G142600, Manes.08G012000, Manes.08G017100, Manes.08G023700, Manes.08G043500, Manes.08G053000, Manes.08G054000, Manes.08G083600, Manes.08G084300, Manes.08G089100, Manes.08G101900, Manes.08G114000, Manes.08G136600, Manes.08G141800, Manes.08G160900, Manes.08G163000, Manes.09G025400, Manes.09G027900, Manes.09G044500, Manes.09G057500, Manes.09G151600, Manes.09G157400, Manes.09G158100, Manes.09G158500, Manes.10G003000,
Manes.10G005900, Manes.10G021500, Manes.10G053100, Manes.10G053800, Manes.10G082700, Manes.10G101700, Manes.10G103100, Manes.10G112700, Manes.10G119600, Manes.10G123300, Manes.10G127500, Manes.10G134200, Manes.10G134400, Manes.11G000600, Manes.11G004300, Manes.11G009200, Manes.11G036100, Manes.11G048900, Manes.11G061000, Manes.11G080400, Manes.11G116000, Manes.11G118000, Manes.11G139700, Manes.11G146700, Manes.11G146800,
Manes.11G156700, Manes.12G049300, Manes.12G074000, Manes.12G083900, Manes.12G086000, Manes.12G088300, Manes.12G091200, Manes.12G112200, Manes.12G120700, Manes.12G133800, Manes.12G136000, Manes.12G143600, Manes.13G031100, Manes.13G036100, Manes.13G050400, Manes.13G087800, Manes.13G103100, Manes.13G107500, Manes.13G124300, Manes.13G132500, Manes.13G146400, Manes.14G027000, Manes.14G042900, Manes.14G043000, Manes.14G043100,
Manes.14G046600, Manes.14G068800, Manes.14G071200, Manes.14G088800, Manes.14G093600, Manes.14G103200, Manes.14G148500, Manes.14G161200, Manes.14G164900, Manes.14G172900, Manes.15G012600, Manes.15G016600, Manes.15G016900, Manes.15G018500, Manes.15G030700, Manes.15G044400, Manes.15G045700, Manes.15G046500, Manes.15G067200, Manes.15G079200, Manes.15G092500, Manes.15G093600, Manes.15G120800, Manes.15G133600, Manes.15G143400,
Manes.15G150600, Manes.15G151200, Manes.16G015000, Manes.16G020000, Manes.16G102300, Manes.16G119000, Manes.16G125100, Manes.16G133000, Manes.17G009700, Manes.17G021800, Manes.17G032100, Manes.17G033500, Manes.17G071500, Manes.17G077000, Manes.17G080400, Manes.17G083500, Manes.17G086300, Manes.17G118900, Manes.18G007300, Manes.18G052200, Manes.18G074100, Manes.18G103800, Manes.18G105300, Manes.18G125400, Manes.18G136500,
Manes.S013800, Manes.S024200, Manes.S034100, Manes.S042800, Manes.S058300, Manes.S105200, Manes.S105800
